One subsystem of EMBL GEMs Nitrolancea hollandica Lb, a genome-scale metabolic model of Nitrolancea hollandica Lb: 8 reactions and 11 genes.
The model file names no subsystems; reactions are grouped by the subsystem or pathway that their identifiers have in BiGG, VMH, KEGG or MetaCyc, so a group may be only a fragment of its pathway.

1. Fumarate reductase
   Fumarate + Menaquinol 8 => Menaquinone 8 + Succinate  (cytosol)
   Genes: WP_008476087.1 and WP_008476088.1 and WP_008478865.1 and WP_083856716.1

2. Succinyl-CoA synthetase (ADP-forming), EC 6.2.1.5
   ATP + CoA + Succinate <=> ADP + Phosphate + Succinyl-CoA  (cytosol)
   Genes: WP_008478179.1 and WP_008478211.1

3. Fumarate reductase, EC 1.3.99.1
   2-Demethylmenaquinol 8 + Fumarate => 2-Demethylmenaquinone 8 + Succinate  (cytosol)
   Genes: WP_008476087.1 and WP_008476088.1 and WP_008478865.1 and WP_083856716.1

4. Malate dehydrogenase, EC 1.1.1.37
   L-Malate + NAD+ <=> H+ + NADH + Oxaloacetate  (cytosol)
   Genes: WP_008474625.1

5. Citrate synthase, EC 2.3.3.3
   Acetyl-CoA + H2O + Oxaloacetate => Citrate + CoA + H+  (cytosol)
   Genes: WP_008478034.1

6. Aconitase, EC 4.2.1.3
   Citrate <=> Isocitrate  (cytosol)
   Genes: WP_008477399.1 and WP_008477401.1

7. 2 oxoglutarate decarboxylase, EC 4.1.1.71
   2-Oxoglutarate + H+ => CO2 + Succinic semialdehyde  (cytosol)
   Genes: WP_008479376.1

8. Succinate dehydrogenase, EC 1.3.5.1
   FADH2 + Fumarate => FAD + Succinate  (cytosol)
   Genes: WP_008476087.1 and WP_008476088.1 and WP_008478865.1 and WP_083856716.1

Subsystem: Citric Acid Cycle